Pathway: Riboflavin metabolism - Campylobacter vicugnae
KEGG pathway camz00740
Organism: Campylobacter vicugnae (Prokaryotes > Bacteria > Campylobacterota > Campylobacter)
Genes are placed on KEGG's reference pathway by orthology. The organism may not use every step.
Class: Metabolism > Metabolism of cofactors and vitamins

Riboflavin biosynthesis, plants and bacteria, GTP => riboflavin/FMN/FAD (module M00125, partly present):
Step 1: GTP => 2,5-Diamino-6-(5-phospho-D-ribosylamino)pyrimidin-4(3H)-one. GTP + 4 H2O <=> Formate + 2,5-Diamino-6-(5-phospho-D-ribosylamino)pyrimidin-4(3H)-one + 2 Orthophosphate (R00425, EC 3.5.4.25). Catalysed by GTP cyclohydrolase II: ribA (CVIC12175_0028); 3,4-dihydroxy 2-butanone 4-phosphate synthase / GTP cyclohydrolase II: ribAB (CVIC12175_0782).
Step 2: 2,5-Diamino-6-(5-phospho-D-ribosylamino)pyrimidin-4(3H)-one => 5-Amino-6-(5'-phosphoribosylamino)uracil. 2,5-Diamino-6-(5-phospho-D-ribosylamino)pyrimidin-4(3H)-one + H2O <=> 5-Amino-6-(5'-phosphoribosylamino)uracil + Ammonia (R03459, EC 3.5.4.26). Catalysed by diaminohydroxyphosphoribosylaminopyrimidine deaminase / 5-amino-6-(5-phosphoribosylamino)uracil reductase: ribD (CVIC12175_1356).
Step 3: 5-Amino-6-(5'-phosphoribosylamino)uracil => 5-Amino-6-(5'-phospho-D-ribitylamino)uracil. 5-Amino-6-(5'-phospho-D-ribitylamino)uracil + NADP+ <=> 5-Amino-6-(5'-phosphoribosylamino)uracil + NADPH + H+ (R03458, EC 1.1.1.193). Catalysed by diaminohydroxyphosphoribosylaminopyrimidine deaminase / 5-amino-6-(5-phosphoribosylamino)uracil reductase: ribD.
Step 4: 5-Amino-6-(5'-phospho-D-ribitylamino)uracil => 5-Amino-6-(1-D-ribitylamino)uracil. Reaction R07280. No gene is listed for this step.
Step 5: New starting compound: D-Ribulose 5-phosphate => L-3,4-Dihydroxybutan-2-one 4-phosphate. D-Ribulose 5-phosphate <=> L-3,4-Dihydroxybutan-2-one 4-phosphate + Formate (R07281, EC 4.1.99.12). Catalysed by 3,4-dihydroxy 2-butanone 4-phosphate synthase / GTP cyclohydrolase II: ribAB.
Step 6: 5-Amino-6-(1-D-ribitylamino)uracil + L-3,4-Dihydroxybutan-2-one 4-phosphate => 6,7-Dimethyl-8-(D-ribityl)lumazine. 5-Amino-6-(1-D-ribitylamino)uracil + L-3,4-Dihydroxybutan-2-one 4-phosphate <=> 6,7-Dimethyl-8-(D-ribityl)lumazine + 2 H2O + Orthophosphate (R04457, EC 2.5.1.78). Catalysed by 6,7-dimethyl-8-ribityllumazine synthase: ribH (CVIC12175_1189).
Step 7: 6,7-Dimethyl-8-(D-ribityl)lumazine => Riboflavin. 2 6,7-Dimethyl-8-(D-ribityl)lumazine <=> Riboflavin + 5-Amino-6-(1-D-ribitylamino)uracil (R00066, EC 2.5.1.9). Catalysed by riboflavin synthase: ribE (CVIC12175_1325).
Step 8: Riboflavin => FMN. ATP + Riboflavin <=> ADP + FMN (R00549, EC 2.7.1.26). Catalysed by riboflavin kinase / FMN adenylyltransferase: ribF (CVIC12175_0863).
Step 9: FMN => FAD. ATP + FMN <=> Diphosphate + FAD (R00161, EC 2.7.7.2). Catalysed by riboflavin kinase / FMN adenylyltransferase: ribF.

Further reactions:
* Dimethylallyl phosphate + Reduced FMN => Prenylated FMNH2. Dimethylallyl phosphate + Reduced FMN <=> Prenylated FMNH2 + Orthophosphate (R11225, EC 2.5.1.129). Catalysed by flavin prenyltransferase: ubiX (CVIC12175_0111).
